A KEGG organism pathway
Organism: Actinoalloteichus fjordicus (Prokaryotes > Bacteria > Actinomycetota > Actinoalloteichus)
The steps and any description are KEGG's general ones. This genome's genes are matched to them by orthology.

Reactions
Anthranilate => Catechol. Anthranilate + Oxygen + NADH + H+ <=> Catechol + Ammonia + CO2 + NAD+ (R00823, EC 1.14.12.1). Catalysed by anthranilate 1,2-dioxygenase small subunit: UA74_12725.
Anthranilate => Catechol. Anthranilate + Oxygen + NADPH + H+ <=> Catechol + Ammonia + CO2 + NADP+ (R00825, EC 1.14.12.1). Catalysed by anthranilate 1,2-dioxygenase small subunit: UA74_12725.
Benzoyl phosphate => Benzoate. Benzoyl phosphate + H2O <=> Benzoate + Orthophosphate (R01421, EC 3.6.1.7). Catalysed by acylphosphatase: UA74_25540.
4-Hydroxyphenylglyoxylate => 4-Hydroxybenzaldehyde. 4-Hydroxyphenylglyoxylate <=> 4-Hydroxybenzaldehyde + CO2 (R02672, EC 4.1.1.7). Catalysed by benzoylformate decarboxylase: UA74_07575.
alpha-Oxo-benzeneacetic acid => Benzaldehyde. alpha-Oxo-benzeneacetic acid <=> Benzaldehyde + CO2 (R01764, EC 4.1.1.7). Catalysed by benzoylformate decarboxylase: UA74_07575.
Crotonoyl-CoA => (S)-3-Hydroxybutanoyl-CoA. (S)-3-Hydroxybutanoyl-CoA <=> Crotonoyl-CoA + H2O (R03026, EC 4.2.1.17). Catalysed by enoyl-CoA hydratase: UA74_06365.
Benzamide => Benzoate. Benzamide + H2O <=> Benzoate + Ammonia (R05590, EC 3.5.1.4). Catalysed by amidase: UA74_10305, UA74_16875.

The pathway described above: Aminobenzoate degradation - Actinoalloteichus fjordicus
KEGG pathway acad00627
Class: Metabolism > Xenobiotics biodegradation and metabolism
